One subsystem of EMBL GEMs Actinopolymorpha cephalotaxi CPCC 202808, a genome-scale metabolic model of Actinopolymorpha cephalotaxi CPCC 202808: 7 reactions and 10 genes.
The model file names no subsystems; reactions are grouped by the subsystem or pathway that their identifiers have in BiGG, VMH, KEGG or MetaCyc, so a group may be only a fragment of its pathway.

1. BMNMSHS
   Mycothiol (reduced) + Bimane -> 2 H+ + Bimane conjugated mycothiol (mtb)  (cytosol)

2. Cys-1D-myo-inositol 2-deoxy-D-glucopyranoside synthase
   ATP + L-Cysteine + 1D-myo-inositol 2-deoxy-D-glucopyranoside -> AMP + 2 H+ + Diphosphate + Cys-1D-myo-inositol 2-deoxy-D-glucopyranoside  (cytosol)
   Genes: WP_092890010.1

3. CYTBD2
   2 H+ [cytosol] + Menaquinol 8 [cytosol] + 0.5 O2 [cytosol] -> H2O [cytosol] + Menaquinone 8 [cytosol] + 2 H+ [extracellular space]
   Genes: WP_092888814.1 and WP_092888817.1 and WP_092888820.1 and WP_092888823.1

4. Peroxidase (multiple substrates), EC 1.11.1.7
   Hydrogen peroxide + Methanol -> Formaldehyde + 2 H2O  (cytosol)
   Genes: WP_092890577.1

5. Aldehyde dehydrogenase  formaldehyde  NAD, EC 1.2.1.46
   Formaldehyde + H2O + NAD+ -> Formate + 2 H+ + NADH  (cytosol)
   Genes: WP_092880558.1 or WP_092881238.1 or WP_092888601.1

6. FORMCOAL
   ATP + CoA + Formate -> AMP + Formyl-CoA + Diphosphate  (cytosol)

7. Formyl coa hydrolase, EC 3.1.2.10
   Formyl-CoA + H2O -> CoA + Formate + H+  (cytosol)
   Genes: WP_092883798.1

Genes: WP_092880558.1, WP_092881238.1, WP_092888601.1, WP_092890010.1, WP_092888814.1, WP_092888817.1, WP_092888820.1, WP_092888823.1, WP_092883798.1, WP_092890577.1

Subsystem: Redox Metabolism